Pathway: tRNA maturation pathway
Species: Sus scrofa
Database: Rat Genome Database Pathway Ontology annotations
Description: Processing of the initial tRNA transcript, including splicing of intron-containing pre-tRNAs and multiple modifications to produce the mature tRNA molecule that is exported to the cytoplasm.
Identifier: PW:0001573
Parent terms: is a RNA maturation pathway; part of RNA polymerase III transcription pathway
Evidence codes: ISO sequence orthology

Genes annotated directly (18):
- TSEN34 (tRNA splicing endonuclease subunit 34): ISO PMID:25071838
- POP4 (POP4 homolog, ribonuclease P/MRP subunit): ISO PMID:19931535
- SSB (small RNA binding exonuclease protection factor La): ISO PMID:21572561
- RPP38 (ribonuclease P/MRP subunit p38): ISO PMID:19931535
- RPP21 (ribonuclease P/MRP subunit p21): ISO PMID:19931535
- RPP30 (ribonuclease P/MRP subunit p30): ISO PMID:19931535
- POP7 (POP7 homolog, ribonuclease P/MRP subunit): ISO PMID:19931535
- RPP25 (ribonuclease P and MRP subunit p25): ISO PMID:19931535
- CLP1 (cleavage factor polyribonucleotide kinase subunit 1): ISO PMID:25071838
- TSEN15 (tRNA splicing endonuclease subunit 15): ISO PMID:25071838
- RTCB (RNA 2',3'-cyclic phosphate and 5'-OH ligase): ISO PMID:25071838
- TSEN2 (tRNA splicing endonuclease subunit 2): ISO PMID:25071838
- TSEN54 (tRNA splicing endonuclease subunit 54): ISO PMID:25071838
- RPP40 (ribonuclease P/MRP subunit p40): ISO PMID:19931535
- ELAC2 (elaC ribonuclease Z 2): ISO PMID:21572561
- ELAC1 (elaC ribonuclease Z 1): ISO PMID:21572561
- POP5 (POP5 homolog, ribonuclease P/MRP subunit): ISO PMID:19931535
- POP1 (POP1 homolog, ribonuclease P/MRP subunit): ISO PMID:19931535
